One subsystem of Path2Models BMID000000142220, a genome-scale metabolic model of Octadecabacter antarcticus 307: 26 reactions and 30 genes.
The model assigns no subsystems; reactions are grouped by the KEGG pathway of their KEGG reaction, so a group may be only a fragment of its pathway. Arrows are two-way because the pipeline did not curate directions.

- H2O + L-glutamine zwitterion + 5-phosphoribosyl diphosphate <-> diphosphate(3-) + 5-phosphonato-D-ribosylaminium(1-) + L-glutamate in the intracellular. 5-phosphoribosylamine:diphosphate phospho-alpha-D-ribosyltransferase (glutamate-amidating) (EC 2.4.2.14), encoded by OAN307_c21380.
- H2O + 2 ATP + L-glutamine zwitterion + bicarbonate <-> 2 H(+) + carbamoyl phosphate(2-) + 2 ADP + L-glutamate + phosphate in the intracellular. hydrogen-carbonate:L-glutamine amido-ligase (ADP-forming, carbamate-phosphorylating) (EC 6.3.5.5), encoded by OAN307_c09950 or OAN307_c17020.
- H(+) + N-carbamoyl-L-aspartate(2-) + phosphate <-> carbamoyl phosphate(2-) + L-aspartate(1-) in the intracellular. carbamoyl-phosphate:L-aspartate carbamoyltransferase (EC 2.1.3.2), encoded by OAN307_c01980.
- H(+) + IMP(2-) + L-aspartate(1-) + GTP <-> 2 H(+) + GDP(2-) + N(6)-(1,2-dicarboxylatoethyl)-AMP(4-) + phosphate in the intracellular. IMP:L-aspartate ligase (GDP-forming) (EC 6.3.4.4), encoded by OAN307_c16170.
- AMP + fumarate(2-) <-> N(6)-(1,2-dicarboxylatoethyl)-AMP(4-) in the intracellular. N6-(1,2-dicarboxyethyl)AMP AMP-lyase (fumarate-forming) (EC 4.3.2.2), encoded by OAN307_c21820.
- oxaloacetate + L-glutamate <-> 2-oxoglutarate + L-aspartate(1-) in the intracellular. L-Aspartate:2-oxoglutarate aminotransferase (EC 2.6.1.1), encoded by OAN307_c15610.
- H(+) + 2-oxoglutarate + L-glutamine zwitterion + NADPH <-> NADP(+) + 2 L-glutamate in the intracellular. L-Glutamate:NADP+ oxidoreductase (transaminating) (EC 1.4.1.13), encoded by OAN307_c41910 or OAN307_c45620 or OAN307_c45640 or OAN307_c11280 or OAN307_c15610.
- H(+) + NADH(2-) + 2-oxoglutarate + L-glutamine zwitterion <-> NAD(+) + 2 L-glutamate in the intracellular. L-glutamate:NAD+ oxidoreductase (transaminating) (EC 1.4.1.14), encoded by OAN307_c41910 or OAN307_c45620 or OAN307_c45640 or OAN307_c11280 or OAN307_c15610.
- H2O + NAD(+) + L-glutamate <-> H(+) + NADH(2-) + NH4(+) + 2-oxoglutarate in the intracellular. L-glutamate:NAD+ oxidoreductase (deaminating) (EC 1.4.1.2, 1.4.1.3, 1.4.1.4), encoded by OAN307_c11280 or OAN307_c15610 or OAN307_c41910 or OAN307_c45620 or OAN307_c45640.
- H2O + NADP(+) + L-glutamate <-> H(+) + NH4(+) + 2-oxoglutarate + NADPH in the intracellular. L-Glutamate:NADP+ oxidoreductase (deaminating) (EC 1.4.1.13, 1.4.1.2, 1.4.1.3, 1.4.1.4), encoded by OAN307_c11280 or OAN307_c15610 or OAN307_c41910 or OAN307_c45620 or OAN307_c45640.
- 4-oxobutanoate + L-glutamate <-> 4-aminobutanoate + 2-oxoglutarate in the intracellular. 4-aminobutanoate:2-oxoglutarate aminotransferase (EC 2.6.1.19), encoded by OAN307_c07840.
- 4-oxobutanoate + L-alanine zwitterion <-> 4-aminobutanoate + pyruvate in the intracellular. 4-aminobutyrate transaminase (pyruvate dependent) (EC 2.6.1.-, 2.6.1.96), encoded by OAN307_c07840.
- pyruvate + glycine <-> L-alanine zwitterion + glyoxylate in the intracellular. L-Alanine:glyoxylate aminotransferase (EC 2.6.1.44), encoded by OAN307_c10730 or OAN307_c34550 or OAN307_c04100.
- H2O + L-alanine zwitterion + NAD(+) <-> H(+) + NADH(2-) + NH4(+) + pyruvate in the intracellular. L-Alanine:NAD+ oxidoreductase (deaminating) (EC 1.4.1.1), encoded by OAN307_c04100 or OAN307_c10730 or OAN307_c34550.
- 2 H(+) + NADH(2-) + succinate(2-) <-> 4-oxobutanoate + H2O + NAD(+) in the intracellular. Succinate-semialdehyde:NAD+ oxidoreductase (EC 1.2.1.16, 1.2.1.24), encoded by OAN307_c06810 or OAN307_c07850 or OAN307_c19310 or OAN307_c20020 or OAN307_c35000.
- 2 H2O + (S)-1-pyrroline-5-carboxylate + NAD(+) <-> H(+) + NADH(2-) + L-glutamate in the intracellular. (S)-1-pyrroline-5-carboxylate:NAD+ oxidoreductase (EC 1.5.1.-, 1.5.1.12), encoded by OAN307_c34340.
- H(+) + L-glutamine zwitterion + ADP + phosphate <-> NH4(+) + ATP + L-glutamate in the intracellular. L-Glutamate:ammonia ligase (ADP-forming) (EC 6.3.1.2), encoded by OAN307_c16020 or OAN307_c16040 or OAN307_c20510 or OAN307_c24800.
- 2 H2O + (S)-1-pyrroline-5-carboxylate + NADP(+) <-> H(+) + NADPH + L-glutamate in the intracellular. (S)-1-pyrroline-5-carboxylate:NADP+ oxidoreductase (EC 1.5.1.12), encoded by OAN307_c34340.
- L-glutamine zwitterion + beta-D-fructofuranose 6-phosphate(2-) <-> 2-ammonio-2-deoxy-D-glucopyranose 6-phosphate(1-) + L-glutamate in the intracellular. L-glutamine:D-fructose-6-phosphate isomerase (deaminating) (EC 2.6.1.16), encoded by OAN307_c20800 or OAN307_c43270.
- H2O + L-glutamine zwitterion <-> NH4(+) + L-glutamate in the intracellular. L-Glutamine amidohydrolase (EC 1.4.1.13, 1.4.7.1, 3.5.1.2, 3.5.1.38, 4.3.3.6, 6.3.5.4, 6.3.5.5), encoded by OAN307_c16020 or OAN307_c16040 or OAN307_c20510 or OAN307_c24800.
- pyruvate + L-glutamate <-> 2-oxoglutarate + L-alanine zwitterion in the intracellular. L-Alanine:2-oxoglutarate aminotransferase (EC 2.6.1.2), encoded by OAN307_c04100 or OAN307_c10730 or OAN307_c34550 or OAN307_c15610.
- pyruvate + L-aspartate(1-) <-> L-alanine zwitterion + oxaloacetate in the intracellular. L-alanine:oxaloacetate aminotransferase (EC 2.6.1.12), encoded by OAN307_c04100 or OAN307_c10730 or OAN307_c34550.
- H2O + ATP + L-glutamine zwitterion + L-aspartate(1-) <-> H(+) + diphosphate(3-) + AMP + L-asparagine zwitterion + L-glutamate in the intracellular. L-aspartate:L-glutamine amido-ligase (AMP-forming) (EC 6.3.5.4), encoded by OAN307_c41910 or OAN307_c45620 or OAN307_c45640.
- H(+) + diphosphate(3-) + AMP + (N(omega)-L-arginino)succinate(1-) <-> L-citrulline zwitterion + ATP + L-aspartate(1-) in the intracellular. L-Citrulline:L-aspartate ligase (AMP-forming) (EC 6.3.4.5), encoded by OAN307_c46980.
- 2 H(+) + succinate(2-) + NADPH <-> 4-oxobutanoate + H2O + NADP(+) in the intracellular. Succinate-semialdehyde:NADP+ oxidoreductase (EC 1.2.1.16, 1.2.1.79), encoded by OAN307_c06810 or OAN307_c07850 or OAN307_c19310 or OAN307_c20020 or OAN307_c35000.
- L-argininium(1+) + fumarate(2-) <-> (N(omega)-L-arginino)succinate(1-) in the intracellular. 2-(Nomega-L-arginino)succinate arginine-lyase (fumarate-forming) (EC 4.3.2.1), encoded by OAN307_c02110 or OAN307_c42450.

Subsystem: Alanine, aspartate and glutamate metabolism